# Protein biosynthesis > ribosome biogenesis > large ribosomal subunit (LSU) > LSU proteome > component RPL13a

Organism: Triticum turgidum
Source: MapMan bin assignment (PLAZA 5.0)

Genes assigned to this bin (4):
TRITD2Bv1G129050, TRITD2Av1G147150, TRITD5Av1G205050, TRITD3Bv1G210300

Identifier: 17.1.2.1.14
Parent bin: Protein biosynthesis > ribosome biogenesis > large ribosomal subunit (LSU) > LSU proteome
